Fatty acid biosynthesis - Gottschalkia acidurici
KEGG pathway cad00061
Organism: Gottschalkia acidurici (Prokaryotes > Bacteria > other Bacillota > Gottschalkia)
The steps and any description are KEGG's general ones. This genome's genes are matched to them by orthology.
Class: Metabolism > Lipid metabolism

Fatty acid biosynthesis, elongation (module M00083, complete in this genome):
Step 1: Acetyl-[acyl-carrier protein] + Malonyl-[acyl-carrier protein] => Acetoacetyl-[acp]. Acetyl-[acyl-carrier protein] + Malonyl-[acyl-carrier protein] <=> Acetoacetyl-[acp] + CO2 + Acyl-carrier protein (R04355, EC 2.3.1.179). Catalysed by 3-oxoacyl-[acyl-carrier-protein] synthase II: fabF (Curi_c16300).
Step 2: Acetoacetyl-[acp] <=> (3R)-3-Hydroxybutanoyl-[acyl-carrier protein]. (3R)-3-Hydroxybutanoyl-[acyl-carrier protein] + NADP+ <=> Acetoacetyl-[acp] + NADPH + H+ (R04533, EC 1.1.1.100). Catalysed by 3-oxoacyl-[acyl-carrier protein] reductase: fabG2 (Curi_c16320), fabG3 (Curi_c18980), fabG5 (Curi_c23440).
Step 3: (3R)-3-Hydroxybutanoyl-[acyl-carrier protein] <=> But-2-enoyl-[acyl-carrier protein]. (3R)-3-Hydroxybutanoyl-[acyl-carrier protein] <=> But-2-enoyl-[acyl-carrier protein] + H2O (R04428, EC 4.2.1.59). Catalysed by 3-hydroxyacyl-[acyl-carrier-protein] dehydratase: fabZ (Curi_c02160).
Step 4: But-2-enoyl-[acyl-carrier protein] <=> Butyryl-[acp]. Butyryl-[acp] + NAD+ <=> But-2-enoyl-[acyl-carrier protein] + NADH + H+ (R04429, EC 1.3.1.9). Catalysed by enoyl-[acyl-carrier protein] reductase II: fabI (Curi_c16340).
Step 5: Butyryl-[acp] + Malonyl-[acyl-carrier protein] => 3-Oxohexanoyl-[acp]. Butyryl-[acp] + Malonyl-[acyl-carrier protein] <=> 3-Oxohexanoyl-[acp] + CO2 + Acyl-carrier protein (R04952, EC 2.3.1.179). Catalysed by 3-oxoacyl-[acyl-carrier-protein] synthase II: fabF.
Step 6: 3-Oxohexanoyl-[acp] <=> (3R)-3-Hydroxyhexanoyl-[acyl-carrier protein]. (3R)-3-Hydroxyhexanoyl-[acyl-carrier protein] + NADP+ <=> 3-Oxohexanoyl-[acp] + NADPH + H+ (R04953, EC 1.1.1.100). Catalysed by 3-oxoacyl-[acyl-carrier protein] reductase: fabG2, fabG3, fabG5.
Step 7: (3R)-3-Hydroxyhexanoyl-[acyl-carrier protein] <=> trans-Hex-2-enoyl-[acp]. (3R)-3-Hydroxyhexanoyl-[acyl-carrier protein] <=> trans-Hex-2-enoyl-[acp] + H2O (R04954, EC 4.2.1.59). Catalysed by 3-hydroxyacyl-[acyl-carrier-protein] dehydratase: fabZ.
Step 8: trans-Hex-2-enoyl-[acp] <=> Hexanoyl-[acp]. Hexanoyl-[acp] + NAD+ <=> trans-Hex-2-enoyl-[acp] + NADH + H+ (R04955, EC 1.3.1.9). Catalysed by enoyl-[acyl-carrier protein] reductase II: fabI.
Step 9: Hexanoyl-[acp] + Malonyl-[acyl-carrier protein] => 3-Oxooctanoyl-[acp]. Hexanoyl-[acp] + Malonyl-[acyl-carrier protein] <=> 3-Oxooctanoyl-[acp] + CO2 + Acyl-carrier protein (R04957, EC 2.3.1.179). Catalysed by 3-oxoacyl-[acyl-carrier-protein] synthase II: fabF.
Step 10: 3-Oxooctanoyl-[acp] <=> (3R)-3-Hydroxyoctanoyl-[acyl-carrier protein]. (3R)-3-Hydroxyoctanoyl-[acyl-carrier protein] + NADP+ <=> 3-Oxooctanoyl-[acp] + NADPH + H+ (R04536, EC 1.1.1.100). Catalysed by 3-oxoacyl-[acyl-carrier protein] reductase: fabG2, fabG3, fabG5.
Step 11: (3R)-3-Hydroxyoctanoyl-[acyl-carrier protein] <=> trans-Oct-2-enoyl-[acp]. (3R)-3-Hydroxyoctanoyl-[acyl-carrier protein] <=> trans-Oct-2-enoyl-[acp] + H2O (R04537, EC 4.2.1.59). Catalysed by 3-hydroxyacyl-[acyl-carrier-protein] dehydratase: fabZ.
Step 12: trans-Oct-2-enoyl-[acp] <=> Octanoyl-[acp]. Octanoyl-[acp] + NAD+ <=> trans-Oct-2-enoyl-[acp] + NADH + H+ (R04958, EC 1.3.1.9). Catalysed by enoyl-[acyl-carrier protein] reductase II: fabI.
Step 13: Octanoyl-[acp] + Malonyl-[acyl-carrier protein] => 3-Oxodecanoyl-[acp]. Octanoyl-[acp] + Malonyl-[acyl-carrier protein] <=> 3-Oxodecanoyl-[acp] + CO2 + Acyl-carrier protein (R04960, EC 2.3.1.179). Catalysed by 3-oxoacyl-[acyl-carrier-protein] synthase II: fabF.
Step 14: 3-Oxodecanoyl-[acp] <=> (3R)-3-Hydroxydecanoyl-[acyl-carrier protein]. (3R)-3-Hydroxydecanoyl-[acyl-carrier protein] + NADP+ <=> 3-Oxodecanoyl-[acp] + NADPH (R04534, EC 1.1.1.100). Catalysed by 3-oxoacyl-[acyl-carrier protein] reductase: fabG2, fabG3, fabG5.
Step 15: (3R)-3-Hydroxydecanoyl-[acyl-carrier protein] <=> trans-Dec-2-enoyl-[acp]. (3R)-3-Hydroxydecanoyl-[acyl-carrier protein] <=> trans-Dec-2-enoyl-[acp] + H2O (R04535, EC 4.2.1.59). Catalysed by 3-hydroxyacyl-[acyl-carrier-protein] dehydratase: fabZ.
Step 16: trans-Dec-2-enoyl-[acp] <=> Decanoyl-[acp]. Decanoyl-[acp] + NAD+ <=> trans-Dec-2-enoyl-[acp] + NADH + H+ (R04961, EC 1.3.1.9). Catalysed by enoyl-[acyl-carrier protein] reductase II: fabI.
Step 17: Decanoyl-[acp] + Malonyl-[acyl-carrier protein] => 3-Oxododecanoyl-[acp]. Decanoyl-[acp] + Malonyl-[acyl-carrier protein] <=> 3-Oxododecanoyl-[acp] + CO2 + Acyl-carrier protein (R04963, EC 2.3.1.179). Catalysed by 3-oxoacyl-[acyl-carrier-protein] synthase II: fabF.
Step 18: 3-Oxododecanoyl-[acp] <=> (3R)-3-Hydroxydodecanoyl-[acyl-carrier protein]. (3R)-3-Hydroxydodecanoyl-[acyl-carrier protein] + NADP+ <=> 3-Oxododecanoyl-[acp] + NADPH + H+ (R04964, EC 1.1.1.100). Catalysed by 3-oxoacyl-[acyl-carrier protein] reductase: fabG2, fabG3, fabG5.
Step 19: (3R)-3-Hydroxydodecanoyl-[acyl-carrier protein] <=> trans-Dodec-2-enoyl-[acp]. (3R)-3-Hydroxydodecanoyl-[acyl-carrier protein] <=> trans-Dodec-2-enoyl-[acp] + H2O (R04965, EC 4.2.1.59). Catalysed by 3-hydroxyacyl-[acyl-carrier-protein] dehydratase: fabZ.
Step 20: trans-Dodec-2-enoyl-[acp] <=> Dodecanoyl-[acyl-carrier protein]. Dodecanoyl-[acyl-carrier protein] + NAD+ <=> trans-Dodec-2-enoyl-[acp] + NADH + H+ (R04724, EC 1.3.1.9). Catalysed by enoyl-[acyl-carrier protein] reductase II: fabI.
Step 21: Dodecanoyl-[acyl-carrier protein] + Malonyl-[acyl-carrier protein] => 3-Oxotetradecanoyl-[acp]. Dodecanoyl-[acyl-carrier protein] + Malonyl-[acyl-carrier protein] <=> 3-Oxotetradecanoyl-[acp] + CO2 + Acyl-carrier protein (R04726, EC 2.3.1.179). Catalysed by 3-oxoacyl-[acyl-carrier-protein] synthase II: fabF.
Step 22: 3-Oxotetradecanoyl-[acp] <=> (3R)-3-Hydroxytetradecanoyl-[acyl-carrier protein]. (3R)-3-Hydroxytetradecanoyl-[acyl-carrier protein] + NADP+ <=> 3-Oxotetradecanoyl-[acp] + NADPH + H+ (R04566, EC 1.1.1.100). Catalysed by 3-oxoacyl-[acyl-carrier protein] reductase: fabG2, fabG3, fabG5.
Step 23: (3R)-3-Hydroxytetradecanoyl-[acyl-carrier protein] <=> trans-Tetradec-2-enoyl-[acp]. (3R)-3-Hydroxytetradecanoyl-[acyl-carrier protein] <=> trans-Tetradec-2-enoyl-[acp] + H2O (R04568, EC 4.2.1.59). Catalysed by 3-hydroxyacyl-[acyl-carrier-protein] dehydratase: fabZ.
Step 24: trans-Tetradec-2-enoyl-[acp] <=> Tetradecanoyl-[acp]. Tetradecanoyl-[acp] + NAD+ <=> trans-Tetradec-2-enoyl-[acp] + NADH + H+ (R04966, EC 1.3.1.9). Catalysed by enoyl-[acyl-carrier protein] reductase II: fabI.
Step 25: Tetradecanoyl-[acp] + Malonyl-[acyl-carrier protein] => 3-Oxohexadecanoyl-[acp]. Tetradecanoyl-[acp] + Malonyl-[acyl-carrier protein] <=> 3-Oxohexadecanoyl-[acp] + CO2 + Acyl-carrier protein (R04968, EC 2.3.1.179). Catalysed by 3-oxoacyl-[acyl-carrier-protein] synthase II: fabF.
Step 26: 3-Oxohexadecanoyl-[acp] <=> (3R)-3-Hydroxypalmitoyl-[acyl-carrier protein]. (3R)-3-Hydroxypalmitoyl-[acyl-carrier protein] + NADP+ <=> 3-Oxohexadecanoyl-[acp] + NADPH + H+ (R04543, EC 1.1.1.100). Catalysed by 3-oxoacyl-[acyl-carrier protein] reductase: fabG2, fabG3, fabG5.
Step 27: (3R)-3-Hydroxypalmitoyl-[acyl-carrier protein] <=> trans-Hexadec-2-enoyl-[acp]. (3R)-3-Hydroxypalmitoyl-[acyl-carrier protein] <=> trans-Hexadec-2-enoyl-[acp] + H2O (R04544, EC 4.2.1.59). Catalysed by 3-hydroxyacyl-[acyl-carrier-protein] dehydratase: fabZ.
Step 28: trans-Hexadec-2-enoyl-[acp] <=> Hexadecanoyl-[acp]. Hexadecanoyl-[acp] + NAD+ <=> trans-Hexadec-2-enoyl-[acp] + NADH + H+ (R04969, EC 1.3.1.9). Catalysed by enoyl-[acyl-carrier protein] reductase II: fabI.

Fatty acid biosynthesis, initiation (module M00082, complete in this genome):
Step 1: Acetyl-CoA <=> Malonyl-CoA. ATP + Acetyl-CoA + HCO3- <=> ADP + Orthophosphate + Malonyl-CoA (R00742, EC 6.4.1.2). Catalysed by acetyl-CoA carboxylase, biotin carboxylase subunit: accC (Curi_c23970); acetyl-CoA carboxylase carboxyl transferase subunit alpha: accA (Curi_c23950); acetyl-CoA carboxylase carboxyl transferase subunit beta: accD (Curi_c23960); acetyl-CoA carboxylase biotin carboxyl carrier protein: accB (Curi_c23980).
Step 2: Malonyl-CoA => Malonyl-[acyl-carrier protein]. Malonyl-CoA + Acyl-carrier protein <=> CoA + Malonyl-[acyl-carrier protein] (R01626, EC 2.3.1.39). Catalysed by [acyl-carrier-protein] S-malonyltransferase: fabD (Curi_c16330).
Step 3: From the substrate of step 1: Acetyl-CoA => Acetyl-[acyl-carrier protein]. Reaction R01624. No gene is listed for this step.
Step 4: Acetyl-[acyl-carrier protein] + Malonyl-[acyl-carrier protein] => Acetoacetyl-[acp]. Reaction R04355 (fabF), as in step 1 of module M00083.
  Alternative to steps 3-4: Acetyl-CoA + Malonyl-[acyl-carrier protein] => Acetoacetyl-[acp]. Acetyl-CoA + Malonyl-[acyl-carrier protein] <=> Acetoacetyl-[acp] + CoA + CO2 (R10707, EC 2.3.1.180). Catalysed by 3-oxoacyl-[acyl-carrier-protein] synthase III: fabH1 (Curi_c16350), fabH2 (Curi_c24590).

Further reactions:
  Acyl-[acyl-carrier protein] + Malonyl-[acyl-carrier protein] => 3-Oxoacyl-[acyl-carrier protein]. Acyl-[acyl-carrier protein] + Malonyl-[acyl-carrier protein] <=> 3-Oxoacyl-[acyl-carrier protein] + CO2 + Acyl-carrier protein (R02768, EC 2.3.1.179). Catalysed by 3-oxoacyl-[acyl-carrier-protein] synthase II: fabF.
  3-Oxoacyl-[acyl-carrier protein] <=> (3R)-3-Hydroxyacyl-[acyl-carrier protein]. (3R)-3-Hydroxyacyl-[acyl-carrier protein] + NADP+ <=> 3-Oxoacyl-[acyl-carrier protein] + NADPH + H+ (R02767, EC 1.1.1.100). Catalysed by 3-oxoacyl-[acyl-carrier protein] reductase: fabG2, fabG3, fabG5.
  (3R)-3-Hydroxyacyl-[acyl-carrier protein] <=> trans-2,3-Dehydroacyl-[acyl-carrier protein]. (3R)-3-Hydroxyacyl-[acyl-carrier protein] <=> trans-2,3-Dehydroacyl-[acyl-carrier protein] + H2O (R10208, EC 4.2.1.59). Catalysed by 3-hydroxyacyl-[acyl-carrier-protein] dehydratase: fabZ.
  trans-2,3-Dehydroacyl-[acyl-carrier protein] <=> Acyl-[acyl-carrier protein]. Acyl-[acyl-carrier protein] + NAD+ <=> trans-2,3-Dehydroacyl-[acyl-carrier protein] + NADH + H+ (R01403, EC 1.3.1.9). Catalysed by enoyl-[acyl-carrier protein] reductase II: fabI.
  Hexadecanoyl-[acp] + Malonyl-[acyl-carrier protein] => 3-Oxostearoyl-[acp]. Hexadecanoyl-[acp] + Malonyl-[acyl-carrier protein] <=> 3-Oxostearoyl-[acp] + Acyl-carrier protein + CO2 (R07762, EC 2.3.1.179). Catalysed by 3-oxoacyl-[acyl-carrier-protein] synthase II: fabF.
  3-Oxostearoyl-[acp] <=> (3R)-3-Hydroxyoctadecanoyl-[acyl-carrier protein]. 3-Oxostearoyl-[acp] + NADPH + H+ <=> (3R)-3-Hydroxyoctadecanoyl-[acyl-carrier protein] + NADP+ (R07763, EC 1.1.1.100). Catalysed by 3-oxoacyl-[acyl-carrier protein] reductase: fabG2, fabG3, fabG5.
  (3R)-3-Hydroxyoctadecanoyl-[acyl-carrier protein] <=> (2E)-Octadecenoyl-[acp]. (3R)-3-Hydroxyoctadecanoyl-[acyl-carrier protein] <=> (2E)-Octadecenoyl-[acp] + H2O (R07764, EC 2.3.1.-, 4.2.1.-). Catalysed by 3-hydroxyacyl-[acyl-carrier-protein] dehydratase: fabZ.
  (2E)-Octadecenoyl-[acp] <=> Octadecanoyl-[acyl-carrier protein]. (2E)-Octadecenoyl-[acp] + NADH + H+ <=> Octadecanoyl-[acyl-carrier protein] + NAD+ (R07765, EC 1.3.1.9). Catalysed by enoyl-[acyl-carrier protein] reductase II: fabI.

Modules complete in this genome:
  Fatty acid biosynthesis, initiation (M00082)
  Fatty acid biosynthesis, elongation (M00083)
